Sec pathway in Allochromatium vinosum DSM 180

Genome GCF_000025485.1 (Gammaproteobacteria); 8 of 9 orthologous groups present.

- SecA, Preprotein translocase subunit SecA (COG0653): ALVIN_RS00720 (WP_012969388.1, 941 aa)
- SecB, Preprotein translocase subunit SecB (COG1952): ALVIN_RS15110 (WP_012972194.1, 157 aa)
- SecE, Preprotein translocase subunit SecE (COG0690): ALVIN_RS11840 (WP_012971564.1, 125 aa)
- SecG, Protein translocase subunit SecG (COG1314): ALVIN_RS12140 (WP_012971613.1, 152 aa)
- SecY, Preprotein translocase subunit SecY (COG0201): ALVIN_RS11675 (WP_012971532.1, 450 aa)
- Srp, Signal recognition particle GTPase Srp/Ffh (COG0541): ALVIN_RS11970 (WP_012971583.1, 464 aa)
- FtsY, Signal recognition particle GTPase FtsY (COG0552): ALVIN_RS14410 (WP_012972059.1, 422 aa)
- YidC, Membrane protein insertase Oxa1/YidC/SpoIIIJ (COG0706): ALVIN_RS15565 (WP_012972286.1, 554 aa)
Not found in this genome: Oxa1 (COG1422)
